Pathway: Exopolysaccharide biosynthesis - Lentzea guizhouensis
KEGG pathway led00543
Organism: Lentzea guizhouensis (Prokaryotes > Bacteria > Actinomycetota > Lentzea)
Genes are placed on KEGG's reference pathway by orthology. The organism may not use every step.
Class: Metabolism > Glycan biosynthesis and metabolism

Extracellular polysaccharides or exopolysaccharides (EPS) are diverse macromolecules synthesized by microorganisms and secreted into the surrounding environment. Major parts of biofilms for bacterial communities are formed by exopolysaccharides, such as colonic acid, alginate, Psl polysaccharide, poly-N-acetyl-glucosamine and vibrio polysaccharide. Other examples of EPSs include amylovoran and stewartan in plant-pathogenic bacteria, as well as industrially used xanthan.

Genes:
- BBK82_20645: undecaprenyl-phosphate alpha-N-acetylglucosaminyl 1-phosphate transferase [K02851; EC 2.7.8.33, 2.7.8.35]
- BBK82_43930: hypothetical protein [K20999]
